Organism: Magnetospirillum magneticum AMB-1, genome GCF_000009985.1 (Alphaproteobacteria); 9 of 14 orthologous groups of one pathway present.

- GlnS, Glutamyl-tRNA synthetase (COG0008; EC 6.1.1.17): AMB_RS06270 (WP_011383647.1, 444 aa), AMB_RS14100 (WP_011385181.1, 477 aa), AMB_RS21810 (WP_011386660.1, 277 aa)
  tRNA(Glu) + L-glutamate + ATP = L-glutamyl-tRNA(Glu) + AMP + diphosphate
- HemA, Glutamyl-tRNA reductase (COG0373; EC 1.2.1.70): AMB_RS08170 (WP_231849024.1, 412 aa)
  (S)-4-amino-5-oxopentanoate + tRNA(Glu) + NADP(+) = L-glutamyl-tRNA(Glu) + NADPH + H(+)
- HemB, Delta-aminolevulinic acid dehydratase (porphobilinogen synthase) (COG0113; EC 4.2.1.24): AMB_RS12900 (WP_148207619.1, 321 aa)
  2 5-aminolevulinate = porphobilinogen + 2 H2O + H(+)
- HemC, Porphobilinogen deaminase (COG0181; EC 2.5.1.61): AMB_RS22360 (WP_043745666.1, 315 aa)
  4 porphobilinogen + H2O = hydroxymethylbilane + 4 NH4(+)
- HemD, Uroporphyrinogen-III synthase (COG1587; EC 4.2.1.75): AMB_RS22365 (WP_231848927.1, 228 aa)
  hydroxymethylbilane = uroporphyrinogen III + H2O
- HemE, Uroporphyrinogen-III decarboxylase (COG0407; EC 4.1.1.37): AMB_RS23025 (WP_011386894.1, 346 aa)
  uroporphyrinogen III + 4 H(+) = coproporphyrinogen III + 4 CO2
- HemN, Coproporphyrinogen III oxidase, SAM-dependent (COG0635; EC 1.3.98.3): AMB_RS13570 (WP_011385078.1, 451 aa), AMB_RS22770 (WP_011386844.1, 375 aa)
  coproporphyrinogen III + 2 S-adenosyl-L-methionine = protoporphyrinogen IX + 2 5'-deoxyadenosine + 2 L-methionine + 2 CO2
- HemJ, Protoporphyrinogen oxidase HemJ (COG1981; EC 1.3.99.-): AMB_RS23035 (WP_011386896.1, 145 aa)
- HemH, Protoheme ferro-lyase (ferrochelatase) (COG0276; EC 4.99.1.1): AMB_RS23030 (WP_011386895.1, 337 aa)
Not found in this genome: HemL (COG0001), HemF (COG0408), FldA (COG0716), HemY (COG1232), CysG2 (COG1648)

Pathway or system: Heme biosynthesis.
